MapMan bin: Redox homeostasis > glutathione-based redox regulation > glutathione S-transferase activities > class TCHQD glutathione S-transferase
Species: Spirodela polyrhiza
Database: MapMan bin assignment (MapMan store resource 545)
Identifier: 10.3.3.6
Parent bin: Redox homeostasis > glutathione-based redox regulation > glutathione S-transferase activities

Genes assigned to this bin (1):
- spipo4g0098200
